EMBL GEMs Agrococcus jejuensis DSM 22002: Glycerophospholipid metabolism
Organism: Agrococcus jejuensis DSM 22002
84 reactions and 15 genes.
The model file names no subsystems; reactions are grouped by the subsystem or pathway that their identifiers have in BiGG, VMH, KEGG or MetaCyc, so a group may be only a fragment of its pathway.

1. Diacylglycerol kinase (n-C16:0), EC 2.7.1.107
   1,2-Diacyl-sn-glycerol (dihexadecanoyl, n-C16:0) + ATP => ADP + H+ + 1,2-dihexadecanoyl-sn-glycerol 3-phosphate  (cytosol)
   Genes: WP_092503450.1

2. CDP-diacylglycerol synthetase (n-C16:0), EC 2.7.7.41
   CTP + H+ + 1,2-dihexadecanoyl-sn-glycerol 3-phosphate => CDP-1,2-dihexadecanoylglycerol + Diphosphate  (cytosol)
   Genes: WP_092506973.1

3. Phosphatidylglycerol synthase (n-C16:0), EC 2.7.8.5
   CDP-1,2-dihexadecanoylglycerol + Glycerol 3-phosphate => CMP + H+ + Phosphatidylglycerophosphate (dihexadecanoyl, n-C16:0)  (cytosol)
   Genes: WP_092502066.1 or WP_092505875.1

4. Phosphatidylglycerol phosphate phosphatase (n-C16:0), EC 3.1.3.27
   H2O + Phosphatidylglycerophosphate (dihexadecanoyl, n-C16:0) => Phosphatidylglycerol (dihexadecanoyl, n-C16:0) + Phosphate  (cytosol)

5. Phosphatidylserine syntase (n-C16:0), EC 2.7.8.8
   CDP-1,2-dihexadecanoylglycerol + L-Serine => CMP + H+ + Phosphatidylserine (dihexadecanoyl, n-C16:0)  (cytosol)

6. Phosphatidylserine decarboxylase (n-C16:0), EC 4.1.1.65
   H+ + Phosphatidylserine (dihexadecanoyl, n-C16:0) => CO2 + Phosphatidylethanolamine (dihexadecanoyl, n-C16:0)  (cytosol)

7. Diacylglycerol kinase (n-C18:0)
   1,2-Diacyl-sn-glycerol (dioctadecanoyl, n-C18:0) + ATP => ADP + H+ + 1,2-dioctadecanoyl-sn-glycerol 3-phosphate  (cytosol)
   Genes: WP_092503450.1

8. CDP-diacylglycerol synthetase (n-C18:0), EC 2.7.7.41
   CTP + H+ + 1,2-dioctadecanoyl-sn-glycerol 3-phosphate => CDP-1,2-dioctadecanoylglycerol + Diphosphate  (cytosol)

9. Phosphatidylglycerol synthase (n-C18:0), EC 2.7.8.5
   CDP-1,2-dioctadecanoylglycerol + Glycerol 3-phosphate => CMP + H+ + Phosphatidylglycerophosphate (dioctadecanoyl, n-C18:0)  (cytosol)
   Genes: WP_092505875.1

10. Phosphatidylserine syntase (n-C18:0), EC 2.7.8.8
   CDP-1,2-dioctadecanoylglycerol + L-Serine => CMP + H+ + Phosphatidylserine (dioctadecanoyl, n-C18:0)  (cytosol)

11. Phosphatidylserine decarboxylase (n-C18:0), EC 4.1.1.65
   H+ + Phosphatidylserine (dioctadecanoyl, n-C18:0) => CO2 + Phosphatidylethanolamine (dioctadecanoyl, n-C18:0)  (cytosol)

12. Lysophospholipase L2 (2-acylglycerophosphotidate, n-C12:0), EC 3.1.1.5
   2-dodecanoyl-sn-glycerol 3-phosphate + H2O => Dodecanoate (n-C12:0) + Glycerol 3-phosphate + 2 H+  (cytosol)

13. 2-acyl-glycerophospho-ethanolamine acyltransferase (n-C12:0)
   2-Acyl-sn-glycero-3-phosphoethanolamine (n-C12:0) + ATP + Dodecanoate (n-C12:0) => AMP + Phosphatidylethanolamine (didodecanoyl, n-C12:0) + Diphosphate  (cytosol)
   Genes: WP_092505969.1 or WP_092506800.1

14. 2-acyl-glycerophospho-glycerol acyltransferase (n-C12:0)
   2-Acyl-sn-glycero-3-phosphoglycerol (n-C12:0) + ATP + Dodecanoate (n-C12:0) => AMP + Phosphatidylglycerol (didodecanoyl, n-C12:0) + Diphosphate  (cytosol)
   Genes: WP_092505969.1 or WP_092506800.1

15. Glycerol-3-phosphate acyltransferase (C12:0), EC 2.3.1.15
   Dodecanoyl-ACP (n-C12:0ACP) + Glycerol 3-phosphate => 1-dodecanoyl-sn-glycerol 3-phosphate + Acyl carrier protein  (cytosol)

16. 1-tetradecanoyl-sn-glycerol 3-phosphate O-acyltransferase (n-C12:0), EC 2.3.1.51
   1-dodecanoyl-sn-glycerol 3-phosphate + Dodecanoyl-ACP (n-C12:0ACP) => Acyl carrier protein + 1,2-didodecanoyl-sn-glycerol 3-phosphate  (cytosol)
   Genes: WP_092505801.1

17. Phosphatidate phosphatase (n-C12:0)
   H2O + 1,2-didodecanoyl-sn-glycerol 3-phosphate => 1,2-Diacyl-sn-glycerol (didodecanoyl, n-C12:0) + Phosphate  (cytosol)

18. Diacylglycerol kinase (n-C12:0)
   1,2-Diacyl-sn-glycerol (didodecanoyl, n-C12:0) + ATP => ADP + H+ + 1,2-didodecanoyl-sn-glycerol 3-phosphate  (cytosol)
   Genes: WP_092503450.1

19. Glycerol-3-phosphate acyltransferase (C14:0), EC 2.3.1.15
   Glycerol 3-phosphate + Myristoyl-ACP (n-C14:0ACP) => 1-tetradecanoyl-sn-glycerol 3-phosphate + Acyl carrier protein  (cytosol)

20. 1-tetradecanoyl-sn-glycerol 3-phosphate O-acyltransferase (n-C14:0), EC 2.3.1.51
   1-tetradecanoyl-sn-glycerol 3-phosphate + Myristoyl-ACP (n-C14:0ACP) => Acyl carrier protein + 1,2-ditetradecanoyl-sn-glycerol 3-phosphate  (cytosol)
   Genes: WP_092505801.1

21. Phosphatidate phosphatase (n-C14:0)
   H2O + 1,2-ditetradecanoyl-sn-glycerol 3-phosphate => 1,2-Diacyl-sn-glycerol (ditetradecanoyl, n-C14:0) + Phosphate  (cytosol)

22. Diacylglycerol kinase (n-C14:0)
   1,2-Diacyl-sn-glycerol (ditetradecanoyl, n-C14:0) + ATP => ADP + H+ + 1,2-ditetradecanoyl-sn-glycerol 3-phosphate  (cytosol)
   Genes: WP_092503450.1

23. Glycerol-3-phosphate acyltransferase (C14:1), EC 2.3.1.15
   Glycerol 3-phosphate + Cis-tetradec-7-enoyl-[acyl-carrier protein] (n-C14:1) => 1-tetradec-7-enoyl-sn-glycerol 3-phosphate + Acyl carrier protein  (cytosol)

24. 1-tetradec-7-enoyl-sn-glycerol 3-phosphate O-acyltransferase (n-C14:1), EC 2.3.1.51
   1-tetradec-7-enoyl-sn-glycerol 3-phosphate + Cis-tetradec-7-enoyl-[acyl-carrier protein] (n-C14:1) => Acyl carrier protein + 1,2-ditetradec-7-enoyl-sn-glycerol 3-phosphate  (cytosol)
   Genes: WP_092505801.1

25. Phosphatidate phosphatase (n-C14:1)
   H2O + 1,2-ditetradec-7-enoyl-sn-glycerol 3-phosphate => 1,2-Diacyl-sn-glycerol (ditetradec-7-enoyl, n-C14:1) + Phosphate  (cytosol)

26. Diacylglycerol kinase (n-C14:1)
   1,2-Diacyl-sn-glycerol (ditetradec-7-enoyl, n-C14:1) + ATP => ADP + H+ + 1,2-ditetradec-7-enoyl-sn-glycerol 3-phosphate  (cytosol)
   Genes: WP_092503450.1

27. Glycerol-3-phosphate acyltransferase (C16:0), EC 2.3.1.15
   Glycerol 3-phosphate + Palmitoyl-ACP (n-C16:0ACP) => 1-hexadecanoyl-sn-glycerol 3-phosphate + Acyl carrier protein  (cytosol)

28. 1-hexadecanoyl-sn-glycerol 3-phosphate O-acyltransferase (n-C16:0), EC 2.3.1.51
   1-hexadecanoyl-sn-glycerol 3-phosphate + Palmitoyl-ACP (n-C16:0ACP) => Acyl carrier protein + 1,2-dihexadecanoyl-sn-glycerol 3-phosphate  (cytosol)
   Genes: WP_092501841.1 or WP_092505801.1 or WP_092505975.1

29. Glycerol-3-phosphate acyltransferase (C16:1), EC 2.3.1.15
   Glycerol 3-phosphate + Cis-hexadec-9-enoyl-[acyl-carrier protein] (n-C16:1) => 1-hexadec-9-enoyl-sn-glycerol 3-phosphate + Acyl carrier protein  (cytosol)

30. 1-hexadec-7-enoyl-sn-glycerol 3-phosphate O-acyltransferase (n-C16:1), EC 2.3.1.51
   1-hexadec-9-enoyl-sn-glycerol 3-phosphate + Cis-hexadec-9-enoyl-[acyl-carrier protein] (n-C16:1) => Acyl carrier protein + 1,2-dihexadec-9-enoyl-sn-glycerol 3-phosphate  (cytosol)
   Genes: WP_092505801.1

31. Phosphatidate phosphatase (n-C16:1)
   H2O + 1,2-dihexadec-9-enoyl-sn-glycerol 3-phosphate => 1,2-Diacyl-sn-glycerol (dihexadec-9-enoyl, n-C16:1) + Phosphate  (cytosol)

32. Diacylglycerol kinase (n-C16:1)
   1,2-Diacyl-sn-glycerol (dihexadec-9-enoyl, n-C16:1) + ATP => ADP + H+ + 1,2-dihexadec-9-enoyl-sn-glycerol 3-phosphate  (cytosol)
   Genes: WP_092503450.1

33. Glycerol-3-phosphate acyltransferase (C18:0), EC 2.3.1.15
   Glycerol 3-phosphate + Octadecanoyl-ACP (n-C18:0ACP) => 1-octadecanoyl-sn-glycerol 3-phosphate + Acyl carrier protein  (cytosol)

34. 1-octadecanoyl-sn-glycerol 3-phosphate O-acyltransferase (n-C18:0), EC 2.3.1.51
   1-octadecanoyl-sn-glycerol 3-phosphate + Octadecanoyl-ACP (n-C18:0ACP) => Acyl carrier protein + 1,2-dioctadecanoyl-sn-glycerol 3-phosphate  (cytosol)
   Genes: WP_092505801.1

35. Glycerol-3-phosphate acyltransferase (C18:1), EC 2.3.1.15
   Glycerol 3-phosphate + Cis-octadec-11-enoyl-[acyl-carrier protein] (n-C18:1) => 1-octadec-11-enoyl-sn-glycerol 3-phosphate + Acyl carrier protein  (cytosol)

36. 1-octadec-7-enoyl-sn-glycerol 3-phosphate O-acyltransferase (n-C18:1), EC 2.3.1.51
   1-octadec-11-enoyl-sn-glycerol 3-phosphate + Cis-octadec-11-enoyl-[acyl-carrier protein] (n-C18:1) => Acyl carrier protein + 1,2-dioctadec-11-enoyl-sn-glycerol 3-phosphate  (cytosol)
   Genes: WP_092505801.1

37. Phosphatidate phosphatase (n-C18:1)
   H2O + 1,2-dioctadec-11-enoyl-sn-glycerol 3-phosphate => 1,2-Diacyl-sn-glycerol (dioctadec-11-enoyl, n-C18:1) + Phosphate  (cytosol)

38. Diacylglycerol kinase (n-C18:1)
   1,2-Diacyl-sn-glycerol (dioctadec-11-enoyl, n-C18:1) + ATP => ADP + H+ + 1,2-dioctadec-11-enoyl-sn-glycerol 3-phosphate  (cytosol)
   Genes: WP_092503450.1

39. Glycerol-3-phosphate dehydrogenase (NAD), EC 1.1.1.94
   Glycerol 3-phosphate + NAD+ <=> Dihydroxyacetone phosphate + H+ + NADH  (cytosol)
   Genes: WP_092505803.1 or WP_092506776.1

40. Lysophospholipase L2 (2-acylglycerophosphotidate, n-C14:0), EC 3.1.1.5
   2-tetradecanoyl-sn-glycerol 3-phosphate + H2O => Glycerol 3-phosphate + 2 H+ + Tetradecanoate (n-C14:0)  (cytosol)

41. 2-acyl-glycerophospho-ethanolamine acyltransferase (n-C14:0)
   2-Acyl-sn-glycero-3-phosphoethanolamine (n-C14:0) + ATP + Tetradecanoate (n-C14:0) => AMP + Phosphatidylethanolamine (ditetradecanoyl, n-C14:0) + Diphosphate  (cytosol)
   Genes: WP_092505969.1 or WP_092506800.1

42. 2-acyl-glycerophospho-glycerol acyltransferase (n-C14:0)
   2-Acyl-sn-glycero-3-phosphoglycerol (n-C14:0) + ATP + Tetradecanoate (n-C14:0) => AMP + Phosphatidylglycerol (ditetradecanoyl, n-C14:0) + Diphosphate  (cytosol)
   Genes: WP_092505969.1 or WP_092506800.1

43. Lysophospholipase L2 (2-acylglycerophosphotidate, n-C14:1), EC 3.1.1.5
   2-tetradec-7-enoyl-sn-glycerol 3-phosphate + H2O => Glycerol 3-phosphate + 2 H+ + Tetradecenoate (n-C14:1)  (cytosol)

44. 2-acyl-glycerophospho-ethanolamine acyltransferase (n-C14:1)
   2-Acyl-sn-glycero-3-phosphoethanolamine (n-C14:1) + ATP + Tetradecenoate (n-C14:1) => AMP + Phosphatidylethanolamine (ditetradec-7-enoyl, n-C14:1) + Diphosphate  (cytosol)
   Genes: WP_092505969.1 or WP_092506800.1

45. 2-acyl-glycerophospho-glycerol acyltransferase (n-C14:1)
   2-Acyl-sn-glycero-3-phosphoglycerol (n-C14:1) + ATP + Tetradecenoate (n-C14:1) => AMP + Phosphatidylglycerol (ditetradec-7-enoyl, n-C14:1) + Diphosphate  (cytosol)
   Genes: WP_092505969.1 or WP_092506800.1

46. Lysophospholipase L2 (2-acylglycerophosphotidate, n-C16:1)
   2-hexadec-9-enoyl-sn-glycerol 3-phosphate + H2O => Glycerol 3-phosphate + 2 H+ + Hexadecenoate (n-C16:1)  (cytosol)

47. 2-acyl-glycerophospho-ethanolamine acyltransferase (n-C16:1)
   2-Acyl-sn-glycero-3-phosphoethanolamine (n-C16:1) + ATP + Hexadecenoate (n-C16:1) => AMP + Phosphatidylethanolamine (dihexadec-9enoyl, n-C16:1) + Diphosphate  (cytosol)
   Genes: WP_092505969.1 or WP_092506800.1

48. 2-acyl-glycerophospho-glycerol acyltransferase (n-C16:1)
   2-Acyl-sn-glycero-3-phosphoglycerol (n-C16:1) + ATP + Hexadecenoate (n-C16:1) => AMP + Phosphatidylglycerol (dihexadec-9-enoyl, n-C16:1) + Diphosphate  (cytosol)
   Genes: WP_092505969.1 or WP_092506800.1

49. Lysophospholipase L2 (2-acylglycerophosphotidate, n-C18:1)
   2-octadec-11-enoyl-sn-glycerol 3-phosphate + H2O => Glycerol 3-phosphate + 2 H+ + Octadecenoate (n-C18:1)  (cytosol)

50. 2-acyl-glycerophospho-ethanolamine acyltransferase (n-C18:1)
   2-Acyl-sn-glycero-3-phosphoethanolamine (n-C18:1) + ATP + Octadecenoate (n-C18:1) => AMP + Phosphatidylethanolamine (dioctadec-11-enoyl, n-C18:1) + Diphosphate  (cytosol)
   Genes: WP_092505969.1 or WP_092506800.1

51. 2-acyl-glycerophospho-glycerol acyltransferase (n-C18:1)
   2-Acyl-sn-glycero-3-phosphoglycerol (n-C18:1) + ATP + Octadecenoate (n-C18:1) => AMP + Phosphatidylglycerol (dioctadec-11-enoyl, n-C18:1) + Diphosphate  (cytosol)
   Genes: WP_092505969.1 or WP_092506800.1

52. Lysophospholipase L2 (2-acylglycerophosphoethanolamine, n-C16:0), EC 3.1.1.5
   2-Acyl-sn-glycero-3-phosphoethanolamine (n-C16:0) + H2O => Sn-Glycero-3-phosphoethanolamine + H+ + Hexadecanoate (n-C16:0)  (cytosol)
   Genes: WP_092506795.1

53. Glycerophosphodiester phosphodiesterase (Glycerophosphoethanolamine), EC 3.1.4.46
   Sn-Glycero-3-phosphoethanolamine + H2O => Ethanolamine + Glycerol 3-phosphate + H+  (cytosol)
   Genes: WP_092502871.1 or WP_092506623.1

54. 2-acyl-glycerophospho-ethanolamine acyltransferase (n-C16:0), EC 2.3.1.40
   2-Acyl-sn-glycero-3-phosphoethanolamine (n-C16:0) + ATP + Hexadecanoate (n-C16:0) => AMP + Phosphatidylethanolamine (dihexadecanoyl, n-C16:0) + Diphosphate  (cytosol)
   Genes: WP_092505969.1 or WP_092506800.1

55. Lysophospholipase L2 (2-acylglycerophosphoethanolamine, n-C18:0), EC 3.1.1.5
   2-Acyl-sn-glycero-3-phosphoethanolamine (n-C18:0) + H2O => Sn-Glycero-3-phosphoethanolamine + H+ + Octadecanoate (n-C18:0)  (cytosol)
   Genes: WP_092506795.1

56. 2-acyl-glycerophospho-ethanolamine acyltransferase (n-C18:0), EC 2.3.1.40
   2-Acyl-sn-glycero-3-phosphoethanolamine (n-C18:0) + ATP + Octadecanoate (n-C18:0) => AMP + Phosphatidylethanolamine (dioctadecanoyl, n-C18:0) + Diphosphate  (cytosol)
   Genes: WP_092505969.1 or WP_092506800.1

57. 2-acyl-glycerophospho-glycerol acyltransferase (n-C18:0)
   2-Acyl-sn-glycero-3-phosphoglycerol (n-C18:0) + ATP + Octadecanoate (n-C18:0) => AMP + Phosphatidylglycerol (dioctadecanoyl, n-C18:0) + Diphosphate  (cytosol)
   Genes: WP_092505969.1 or WP_092506800.1

58. Phosphatidylglycerol phosphate phosphatase (periplasm, n-C16:0), EC 3.1.3.27
   H2O + Phosphatidylglycerophosphate (dihexadecanoyl, n-C16:0) => Phosphatidylglycerol (dihexadecanoyl, n-C16:0) + Phosphate  (periplasm)

59. Cardiolipin synthase (periplasmic, n-C16:0)
   2 Phosphatidylglycerol (dihexadecanoyl, n-C16:0) <=> Cardiolipin (tetrahexadecanoyl, n-C16:0) + Glycerol  (periplasm)
   Genes: WP_092505049.1

60. Cardiolipin hydrolase (periplasm, n-C16:0)
   Cardiolipin (tetrahexadecanoyl, n-C16:0) + H2O => H+ + 1,2-dihexadecanoyl-sn-glycerol 3-phosphate + Phosphatidylglycerol (dihexadecanoyl, n-C16:0)  (periplasm)

61. Phosphatidate phosphatase (periplasmic, n-C16:0), EC 3.1.3.4
   H2O + 1,2-dihexadecanoyl-sn-glycerol 3-phosphate => 1,2-Diacyl-sn-glycerol (dihexadecanoyl, n-C16:0) + Phosphate  (periplasm)

62. Cardiolipin synthase (periplasmic, n-C18:0)
   2 Phosphatidylglycerol (dioctadecanoyl, n-C18:0) <=> Cardiolipin (tetraoctadecanoyl, n-C18:0) + Glycerol  (periplasm)
   Genes: WP_092505049.1

63. Cardiolipin hydrolase (periplasm, n-C18:0)
   Cardiolipin (tetraoctadecanoyl, n-C18:0) + H2O => H+ + 1,2-dioctadecanoyl-sn-glycerol 3-phosphate + Phosphatidylglycerol (dioctadecanoyl, n-C18:0)  (periplasm)

64. Phosphatidate phosphatase (periplasmic, n-C18:0)
   H2O + 1,2-dioctadecanoyl-sn-glycerol 3-phosphate => 1,2-Diacyl-sn-glycerol (dioctadecanoyl, n-C18:0) + Phosphate  (periplasm)

65. Phospholipase A1 (phosphatidylglycerol, n-C18:0) (periplasm)
   H2O + Phosphatidylglycerol (dioctadecanoyl, n-C18:0) => 2-Acyl-sn-glycero-3-phosphoglycerol (n-C18:0) + H+ + Octadecanoate (n-C18:0)  (periplasm)

66. Phosphatidylglycerol phosphate phosphatase (periplasm, n-C18:0), EC 3.1.3.27
   H2O + Phosphatidylglycerophosphate (dioctadecanoyl, n-C18:0) => Phosphatidylglycerol (dioctadecanoyl, n-C18:0) + Phosphate  (periplasm)

67. Phospholipase A1 (phosphatidate, n-C12:0) (periplasm), EC 3.1.1.32
   H2O + 1,2-didodecanoyl-sn-glycerol 3-phosphate => 2-dodecanoyl-sn-glycerol 3-phosphate + Dodecanoate (n-C12:0)  (periplasm)

68. Phospholipase A1 (phosphatidate, n-C14:0) (periplasm), EC 3.1.1.32
   H2O + 1,2-ditetradecanoyl-sn-glycerol 3-phosphate => 2-tetradecanoyl-sn-glycerol 3-phosphate + Tetradecanoate (n-C14:0)  (periplasm)

69. Phospholipase A1 (phosphatidate, n-C14:1) (periplasm), EC 3.1.1.32
   H2O + 1,2-ditetradec-7-enoyl-sn-glycerol 3-phosphate => 2-tetradec-7-enoyl-sn-glycerol 3-phosphate + Tetradecenoate (n-C14:1)  (periplasm)

70. Phospholipase A1 (phosphatidate, n-C16:1) (periplasm)
   H2O + 1,2-dihexadec-9-enoyl-sn-glycerol 3-phosphate => 2-hexadec-9-enoyl-sn-glycerol 3-phosphate + Hexadecenoate (n-C16:1)  (periplasm)

71. Phospholipase A1 (phosphatidate, n-C18:1) (periplasm)
   H2O + 1,2-dioctadec-11-enoyl-sn-glycerol 3-phosphate => 2-octadec-11-enoyl-sn-glycerol 3-phosphate + Octadecenoate (n-C18:1)  (periplasm)

72. Phospholipase A1 (phosphatidylethanolamine, n-C12:0) (periplasm)
   H2O + Phosphatidylethanolamine (didodecanoyl, n-C12:0) => 2-Acyl-sn-glycero-3-phosphoethanolamine (n-C12:0) + Dodecanoate (n-C12:0) + H+  (periplasm)

73. Phospholipase A1 (phosphatidylethanolamine, n-C14:0) (periplasm)
   H2O + Phosphatidylethanolamine (ditetradecanoyl, n-C14:0) => 2-Acyl-sn-glycero-3-phosphoethanolamine (n-C14:0) + H+ + Tetradecanoate (n-C14:0)  (periplasm)

74. Phospholipase A1 (phosphatidylethanolamine, n-C14:1) (periplasm)
   H2O + Phosphatidylethanolamine (ditetradec-7-enoyl, n-C14:1) => 2-Acyl-sn-glycero-3-phosphoethanolamine (n-C14:1) + H+ + Tetradecenoate (n-C14:1)  (periplasm)

75. Phospholipase A1 (phosphatidylethanolamine, n-C16:0) (periplasm), EC 3.1.1.32
   H2O + Phosphatidylethanolamine (dihexadecanoyl, n-C16:0) => 2-Acyl-sn-glycero-3-phosphoethanolamine (n-C16:0) + H+ + Hexadecanoate (n-C16:0)  (periplasm)

76. Phospholipase A1 (phosphatidylethanolamine, n-C16:1) (periplasm)
   H2O + Phosphatidylethanolamine (dihexadec-9enoyl, n-C16:1) => 2-Acyl-sn-glycero-3-phosphoethanolamine (n-C16:1) + H+ + Hexadecenoate (n-C16:1)  (periplasm)

77. Phospholipase A1 (phosphatidylethanolamine, n-C18:0) (periplasm), EC 3.1.1.32
   H2O + Phosphatidylethanolamine (dioctadecanoyl, n-C18:0) => 2-Acyl-sn-glycero-3-phosphoethanolamine (n-C18:0) + H+ + Octadecanoate (n-C18:0)  (periplasm)

78. Phospholipase A1 (phosphatidylethanolamine, n-C18:1) (periplasm)
   H2O + Phosphatidylethanolamine (dioctadec-11-enoyl, n-C18:1) => 2-Acyl-sn-glycero-3-phosphoethanolamine (n-C18:1) + H+ + Octadecenoate (n-C18:1)  (periplasm)

79. Phospholipase A1 (phosphatidylglycerol, n-C12:0) (periplasm)
   H2O + Phosphatidylglycerol (didodecanoyl, n-C12:0) => 2-Acyl-sn-glycero-3-phosphoglycerol (n-C12:0) + Dodecanoate (n-C12:0) + H+  (periplasm)

80. Phospholipase A1 (phosphatidylglycerol, n-C14:0) (periplasm)
   H2O + Phosphatidylglycerol (ditetradecanoyl, n-C14:0) => 2-Acyl-sn-glycero-3-phosphoglycerol (n-C14:0) + H+ + Tetradecanoate (n-C14:0)  (periplasm)

81. Phospholipase A1 (phosphatidylglycerol, n-C14:1) (periplasm)
   H2O + Phosphatidylglycerol (ditetradec-7-enoyl, n-C14:1) => 2-Acyl-sn-glycero-3-phosphoglycerol (n-C14:1) + H+ + Tetradecenoate (n-C14:1)  (periplasm)

82. Phospholipase A1 (phosphatidylglycerol, n-C16:1) (periplasm)
   H2O + Phosphatidylglycerol (dihexadec-9-enoyl, n-C16:1) => 2-Acyl-sn-glycero-3-phosphoglycerol (n-C16:1) + H+ + Hexadecenoate (n-C16:1)  (periplasm)

83. Phospholipase A1 (phosphatidylglycerol, n-C18:1) (periplasm)
   H2O + Phosphatidylglycerol (dioctadec-11-enoyl, n-C18:1) => 2-Acyl-sn-glycero-3-phosphoglycerol (n-C18:1) + H+ + Octadecenoate (n-C18:1)  (periplasm)

84. Sulfite reductase
   5 H+ + 3 NADH + Sulfite => 3 H2O + Hydrogen sulfide + 3 NAD+  (cytosol)

Genes: WP_092505969.1, WP_092506800.1, WP_092505801.1, WP_092501841.1, WP_092505975.1, WP_092505049.1, WP_092503450.1, WP_092506973.1, WP_092505803.1, WP_092506776.1, WP_092502871.1, WP_092506623.1, WP_092506795.1, WP_092502066.1, WP_092505875.1